Type X secretion system in Lacimicrobium alkaliphilum YelD216

Genome GCF_001466725.1 (Gammaproteobacteria); 1 of 6 orthologous groups present.

- ChiX, Type X secretion system peptidoglycan hydrolase component ChiX (COG6078): AT746_RS08055 (WP_062478844.1, 184 aa)
Not found in this genome: ChiW (COG6077), ChiY (COG6079), ChiZ (COG6080), LydA (COG6081), ZliS (COG3926)
